EMBL GEMs Leadbetterella byssophila DSM 17132: Sulfur metabolism
Organism: Leadbetterella byssophila DSM 17132
3 reactions and 3 genes.
The model file names no subsystems; reactions are grouped by the subsystem or pathway that their identifiers have in BiGG, VMH, KEGG or MetaCyc, so a group may be only a fragment of its pathway.

- Adenosine 5'-phosphosulfate + Reduced thioredoxin → AMP + 2 H+ + Sulfite + Oxidized thioredoxin in the cytosol. Adenosine 5'-phosphosulfate reductase; (EC 1.8.4.10), encoded by WP_013408549.1.
- 5 H+ + 3 NADPH + Sulfite → 3 H2O + Hydrogen sulfide + 3 NADP+ in the cytosol. Sulfite reductase (NADPH2) (EC 1.8.1.2), encoded by WP_013408546.1 and WP_013409262.1.
- 2 Reduced glutathione + Thiosulfate ⇌ Oxidized glutathione + Hydrogen sulfide + Sulfite in the cytosol. Thiosulfate Reductase (EC 2.8.1.3), no gene assigned.